# Valine, leucine and isoleucine degradation - Chloroflexus aurantiacus
KEGG pathway cau00280
Organism: Chloroflexus aurantiacus (Prokaryotes > Bacteria > Chloroflexota > Chloroflexus)
The steps and any description are KEGG's general ones. This genome's genes are matched to them by orthology.
Class: Metabolism > Amino acid metabolism

Leucine degradation, leucine => acetoacetate + acetyl-CoA (module M00036, partly present)
1) L-Leucine <=> 4-Methyl-2-oxopentanoate. L-Leucine + 2-Oxoglutarate <=> 4-Methyl-2-oxopentanoate + L-Glutamate (R01090, EC 2.6.1.42). Catalysed by branched-chain amino acid aminotransferase: Caur_0488, Caur_1435.
2) 4-Methyl-2-oxopentanoate + Enzyme N6-(lipoyl)lysine => [Dihydrolipoyllysine-residue (2-methylpropanoyl)transferase] S-(3-methylbutanoyl)dihydrolipoyllysine. 4-Methyl-2-oxopentanoate + Thiamin diphosphate <=> 3-Methyl-1-hydroxybutyl-ThPP + CO2 (R07601, EC 1.2.4.4). Catalysed by 2-oxoisovalerate dehydrogenase E1 component subunit alpha: Caur_1693; 2-oxoisovalerate dehydrogenase E1 component subunit beta: Caur_1692. Then: 3-Methyl-1-hydroxybutyl-ThPP + Enzyme N6-(lipoyl)lysine <=> [Dihydrolipoyllysine-residue (2-methylpropanoyl)transferase] S-(3-methylbutanoyl)dihydrolipoyllysine + Thiamin diphosphate (R07602, EC 1.2.4.4). Catalysed by 2-oxoisovalerate dehydrogenase E1 component subunit alpha: Caur_1693; 2-oxoisovalerate dehydrogenase E1 component subunit beta: Caur_1692.
3) [Dihydrolipoyllysine-residue (2-methylpropanoyl)transferase] S-(3-methylbutanoyl)dihydrolipoyllysine => 3-Methylbutanoyl-CoA + Enzyme N6-(dihydrolipoyl)lysine. 3-Methylbutanoyl-CoA + Enzyme N6-(dihydrolipoyl)lysine <=> CoA + [Dihydrolipoyllysine-residue (2-methylpropanoyl)transferase] S-(3-methylbutanoyl)dihydrolipoyllysine (R04097, EC 2.3.1.168). Catalysed by 2-oxoisovalerate dehydrogenase E2 component (dihydrolipoyl transacylase): Caur_1691.
4) Enzyme N6-(dihydrolipoyl)lysine => Enzyme N6-(lipoyl)lysine. Enzyme N6-(dihydrolipoyl)lysine + NAD+ <=> Enzyme N6-(lipoyl)lysine + NADH + H+ (R07618, EC 1.8.1.4). Catalysed by dihydrolipoyl dehydrogenase: Caur_2840.
5) From the product of step 3: 3-Methylbutanoyl-CoA => 3-Methylcrotonyl-CoA. Reaction R04095. No gene is listed for this step.
6) 3-Methylcrotonyl-CoA => 3-Methylglutaconyl-CoA. ATP + 3-Methylcrotonyl-CoA + HCO3- <=> ADP + Orthophosphate + 3-Methylglutaconyl-CoA (R04138, EC 6.4.1.4). Catalysed by 3-methylcrotonyl-CoA carboxylase alpha subunit: Caur_2832.
7) 3-Methylglutaconyl-CoA <=> (S)-3-Hydroxy-3-methylglutaryl-CoA. (S)-3-Hydroxy-3-methylglutaryl-CoA <=> 3-Methylglutaconyl-CoA + H2O (R02085, EC 4.2.1.18). Catalysed by methylglutaconyl-CoA hydratase: Caur_1565.
8) (S)-3-Hydroxy-3-methylglutaryl-CoA => Acetoacetate. (S)-3-Hydroxy-3-methylglutaryl-CoA <=> Acetyl-CoA + Acetoacetate (R01360, EC 4.1.3.4). Catalysed by hydroxymethylglutaryl-CoA lyase: Caur_0371.

Propanoyl-CoA metabolism, propanoyl-CoA => succinyl-CoA (module M00741, partly present)
1) Propanoyl-CoA => (S)-Methylmalonyl-CoA. ATP + Propanoyl-CoA + HCO3- <=> ADP + Orthophosphate + (S)-Methylmalonyl-CoA (R01859, EC 6.4.1.3). Catalysed by acetyl-CoA/propionyl-CoA/long-chain acyl-CoA carboxylase, biotin carboxylase, biotin carboxyl carrier protein: Caur_1378.
2) (S)-Methylmalonyl-CoA <=> (R)-Methylmalonyl-CoA. (R)-Methylmalonyl-CoA <=> (S)-Methylmalonyl-CoA (R02765, EC 5.1.99.1). Catalysed by methylmalonyl-CoA/ethylmalonyl-CoA epimerase: Caur_3037.
3) (R)-Methylmalonyl-CoA <=> Succinyl-CoA (R00833, EC 5.4.99.2). Catalysed by methylmalonyl-CoA mutase: Caur_2508, Caur_2509; methylmalonyl-CoA mutase, N-terminal domain: Caur_1844; methylmalonyl-CoA mutase, C-terminal domain: Caur_0042.

Further reactions
- 3-Methyl-2-oxobutanoic acid + Thiamin diphosphate => 2-Methyl-1-hydroxypropyl-ThPP. 3-Methyl-2-oxobutanoic acid + Thiamin diphosphate <=> 2-Methyl-1-hydroxypropyl-ThPP + CO2 (R07599, EC 1.2.4.4). Catalysed by 2-oxoisovalerate dehydrogenase E1 component subunit alpha: Caur_1693; 2-oxoisovalerate dehydrogenase E1 component subunit beta: Caur_1692.
- 2-Methyl-1-hydroxypropyl-ThPP + Enzyme N6-(lipoyl)lysine <=> [Dihydrolipoyllysine-residue (2-methylpropanoyl)transferase] S-(2-methylpropanoyl)dihydrolipoyllysine + Thiamin diphosphate (R07600, EC 1.2.4.4). Catalysed by 2-oxoisovalerate dehydrogenase E1 component subunit alpha: Caur_1693; 2-oxoisovalerate dehydrogenase E1 component subunit beta: Caur_1692.
- (S)-3-Methyl-2-oxopentanoic acid + Thiamin diphosphate => 2-Methyl-1-hydroxybutyl-ThPP. (S)-3-Methyl-2-oxopentanoic acid + Thiamin diphosphate <=> 2-Methyl-1-hydroxybutyl-ThPP + CO2 (R07603, EC 1.2.4.4). Catalysed by 2-oxoisovalerate dehydrogenase E1 component subunit alpha: Caur_1693; 2-oxoisovalerate dehydrogenase E1 component subunit beta: Caur_1692.
- Enzyme N6-(lipoyl)lysine + 2-Methyl-1-hydroxybutyl-ThPP => [Dihydrolipoyllysine-residue (2-methylpropanoyl)transferase] S-(2-methylbutanoyl)dihydrolipoyllysine + Thiamin diphosphate. 2-Methyl-1-hydroxybutyl-ThPP + Enzyme N6-(lipoyl)lysine <=> [Dihydrolipoyllysine-residue (2-methylpropanoyl)transferase] S-(2-methylbutanoyl)dihydrolipoyllysine + Thiamin diphosphate (R07604, EC 1.2.4.4). Catalysed by 2-oxoisovalerate dehydrogenase E1 component subunit alpha: Caur_1693; 2-oxoisovalerate dehydrogenase E1 component subunit beta: Caur_1692.
- [Dihydrolipoyllysine-residue (2-methylpropanoyl)transferase] S-(2-methylbutanoyl)dihydrolipoyllysine => (S)-2-Methylbutanoyl-CoA + Enzyme N6-(dihydrolipoyl)lysine. (S)-2-Methylbutanoyl-CoA + Enzyme N6-(dihydrolipoyl)lysine <=> CoA + [Dihydrolipoyllysine-residue (2-methylpropanoyl)transferase] S-(2-methylbutanoyl)dihydrolipoyllysine (R03174, EC 2.3.1.168). Catalysed by 2-oxoisovalerate dehydrogenase E2 component (dihydrolipoyl transacylase): Caur_1691.
- (S)-2-Methylbutanoyl-CoA => 2-Methylbut-2-enoyl-CoA. (S)-2-Methylbutanoyl-CoA + Acceptor <=> 2-Methylbut-2-enoyl-CoA + Reduced acceptor (R03172, EC 1.3.8.1). Catalysed by butyryl-CoA dehydrogenase: Caur_3163.
- 2-Methylbut-2-enoyl-CoA => (2S,3S)-3-Hydroxy-2-methylbutanoyl-CoA. (2S,3S)-3-Hydroxy-2-methylbutanoyl-CoA <=> 2-Methylbut-2-enoyl-CoA + H2O (R04204, EC 4.2.1.17). Catalysed by enoyl-CoA hydratase: Caur_0101.
- 2-Methylacetoacetyl-CoA => Propanoyl-CoA + Acetyl-CoA. Propanoyl-CoA + Acetyl-CoA <=> CoA + 2-Methylacetoacetyl-CoA (R00927, EC 2.3.1.16). Catalysed by acetyl-CoA acyltransferase: Caur_3220.
- Acetyl-CoA <=> Acetoacetyl-CoA. 2 Acetyl-CoA <=> CoA + Acetoacetyl-CoA (R00238, EC 2.3.1.16, 2.3.1.9). Catalysed by acetyl-CoA C-acetyltransferase: Caur_0234, Caur_1461, Caur_1540; acetyl-CoA acyltransferase: Caur_3220.
- Acetyl-CoA + Acetoacetyl-CoA => (S)-3-Hydroxy-3-methylglutaryl-CoA. (S)-3-Hydroxy-3-methylglutaryl-CoA + CoA <=> Acetyl-CoA + H2O + Acetoacetyl-CoA (R01978, EC 2.3.3.10). Catalysed by hydroxymethylglutaryl-CoA synthase: Caur_0235.
- [Dihydrolipoyllysine-residue (2-methylpropanoyl)transferase] S-(2-methylpropanoyl)dihydrolipoyllysine => 2-Methylpropanoyl-CoA + Enzyme N6-(dihydrolipoyl)lysine. 2-Methylpropanoyl-CoA + Enzyme N6-(dihydrolipoyl)lysine <=> CoA + [Dihydrolipoyllysine-residue (2-methylpropanoyl)transferase] S-(2-methylpropanoyl)dihydrolipoyllysine (R02662, EC 2.3.1.168). Catalysed by 2-oxoisovalerate dehydrogenase E2 component (dihydrolipoyl transacylase): Caur_1691.
- 2-Methylpropanoyl-CoA => 2-Methylprop-2-enoyl-CoA. 2-Methylpropanoyl-CoA + Acceptor <=> 2-Methylprop-2-enoyl-CoA + Reduced acceptor (R02661, EC 1.3.8.1). Catalysed by butyryl-CoA dehydrogenase: Caur_3163.
- 2-Methylprop-2-enoyl-CoA => (S)-3-Hydroxyisobutyryl-CoA. 2-Methylprop-2-enoyl-CoA + H2O <=> (S)-3-Hydroxyisobutyryl-CoA (R04224, EC 4.2.1.17). Catalysed by enoyl-CoA hydratase: Caur_0101.
- 3-Methylcrotonyl-CoA <=> 3-Hydroxyisovaleryl-CoA. 3-Hydroxyisovaleryl-CoA <=> 3-Methylcrotonyl-CoA + H2O (R04137, EC 4.2.1.17). Catalysed by enoyl-CoA hydratase: Caur_0101.
- Acetoacetate => Acetoacetyl-CoA. ATP + Acetoacetate + CoA <=> AMP + Diphosphate + Acetoacetyl-CoA (R01357, EC 6.2.1.16). Catalysed by acetoacetyl-CoA synthetase: Caur_3394.
- L-Valine <=> 3-Methyl-2-oxobutanoic acid. L-Valine + 2-Oxoglutarate <=> 3-Methyl-2-oxobutanoic acid + L-Glutamate (R01214, EC 2.6.1.42). Catalysed by branched-chain amino acid aminotransferase: Caur_0488, Caur_1435.
- L-Isoleucine <=> (S)-3-Methyl-2-oxopentanoic acid. L-Isoleucine + 2-Oxoglutarate <=> (S)-3-Methyl-2-oxopentanoic acid + L-Glutamate (R02199, EC 2.6.1.42). Catalysed by branched-chain amino acid aminotransferase: Caur_0488, Caur_1435.
- L-3-Aminoisobutanoate <=> (S)-Methylmalonate semialdehyde. L-3-Aminoisobutanoate + 2-Oxoglutarate <=> (S)-Methylmalonate semialdehyde + L-Glutamate (R04188, EC 2.6.1.22). Catalysed by 4-aminobutyrate aminotransferase / (S)-3-amino-2-methylpropionate transaminase / 5-aminovalerate transaminase: Caur_3362.

Compounds on the reference map, across all species
Acetyl-CoA; Thiamin diphosphate; Succinyl-CoA; Propanoyl-CoA; L-Leucine; 3-Methyl-2-oxobutanoic acid; Acetoacetate; L-Valine; 4-Methyl-2-oxopentanoate; Acetoacetyl-CoA; 2-Methyl-3-oxopropanoate; (S)-3-Hydroxy-3-methylglutaryl-CoA; L-Isoleucine; 2-Methylpropanoyl-CoA; (S)-3-Methyl-2-oxopentanoic acid; (S)-Methylmalonyl-CoA; (R)-3-Amino-2-methylpropanoate; (R)-Methylmalonyl-CoA; Methylmalonate; 3-Methylbutanoyl-CoA; 3-Methylcrotonyl-CoA; 3-Methylglutaconyl-CoA; L-3-Aminoisobutanoate; 2-Methylacetoacetyl-CoA; 2-Methylbut-2-enoyl-CoA; 2-Methylprop-2-enoyl-CoA; (2S,3S)-3-Hydroxy-2-methylbutanoyl-CoA; Branched chain fatty acid; 3-Hydroxyisovaleryl-CoA; (S)-3-Hydroxyisobutyryl-CoA; (S)-3-Hydroxyisobutyrate; (S)-Methylmalonate semialdehyde; Enzyme N6-(lipoyl)lysine; Enzyme N6-(dihydrolipoyl)lysine; 3-Methyl-1-hydroxybutyl-ThPP; [Dihydrolipoyllysine-residue (2-methylpropanoyl)transferase] S-(3-methylbutanoyl)dihydrolipoyllysine; 2-Methyl-1-hydroxypropyl-ThPP; [Dihydrolipoyllysine-residue (2-methylpropanoyl)transferase] S-(2-methylpropanoyl)dihydrolipoyllysine; 2-Methyl-1-hydroxybutyl-ThPP; [Dihydrolipoyllysine-residue (2-methylpropanoyl)transferase] S-(2-methylbutanoyl)dihydrolipoyllysine; (S)-2-Methylbutanoyl-CoA; 3-Hydroxyisovalerate

Related pathways
- Citrate cycle (TCA cycle); Pyrimidine metabolism; Valine, leucine and isoleucine biosynthesis; Propanoate metabolism; Terpenoid backbone biosynthesis
